One subsystem of Gut microbiome atlas model msp_1229, a genome-scale metabolic model of Bacteroides ilei (metagenomic species pangenome msp_1229): 11 reactions.
The model file names no subsystems; reactions are grouped by the subsystem or pathway that their identifiers have in BiGG, VMH, KEGG or MetaCyc, so a group may be only a fragment of its pathway.

1. D-Mannose 6-phosphate 1,6-phosphomutase, EC 5.4.2.8
   D-mannose-6-phosphate <=> D-Mannose1-phosphate  (cytosol)

2. GTP:alpha-D-mannose-1-phosphate guanylyltransferase, EC 2.7.7.13
   GTP + D-Mannose1-phosphate <=> PPi + GDP-mannose  (cytosol)

3. GDPmannose 4,6-hydro-lyase, EC 4.2.1.47
   GDP-mannose => H2O + GDP-4-dehydro-D-rhamnose  (cytosol)

4. GDP-L-fucose:NADP+ 4-oxidoreductase (3,5-epimerizing), EC 1.1.1.271
   NADPH + H+ + GDP-4-dehydro-D-rhamnose => NADP + GDP-L-fucose  (cytosol)

5. L-Rhamnose ketol-isomerase, EC 5.3.1.14
   L-Rhamnose <=> L-Rhamnulose  (cytosol)

6. ATP:L-rhamnulose 1-phosphotransferase, EC 2.7.1.5
   ATP + L-Rhamnulose <=> ADP + L-Rhamnulose 1-phosphate  (cytosol)

7. L-Rhamnulose-1-phosphate lactaldehyde-lyase, EC 4.1.2.19
   L-Rhamnulose 1-phosphate <=> Glycerone-phosphate + L-Lactaldehyde  (cytosol)

8. ATP:6-deoxy-L-galactose 1-phosphotransferase, EC 2.7.1.52
   ATP + L-Fucose <=> ADP + L-Fucose 1-phosphate  (cytosol)

9. Protein-N(pai)-phosphohistidine:sugar N(pai)-phosphotransferase, EC 2.7.1.69
   H+ + D-Mannitol + Protein N-pros-phosphohistidine => D-mannitol-1-phosphate + Protein histidine  (cytosol)

10. Protein-N(pai)-phosphohistidine:sugar N(pai)-phosphotransferase, EC 2.7.1.69
   H+ + D-Fructose + Protein N-pros-phosphohistidine => D-fructose-1-phosphate + Protein histidine  (cytosol)

11. D-Fructose 1-phosphate D-glyceraldehyde-3-phosphate-lyase, EC 4.1.2.13
   D-fructose-1-phosphate => Glycerone-phosphate + D-Glyceraldehyde  (cytosol)

Subsystem: Fructose and mannose metabolism